# Predicted complex EDN3-PKD1
Organism: Homo sapiens
Complex Portal accession: CPX-11882

Components:
1. EDN3 (Endothelin-3, UniProt P14138)
2. PKD1 (Polycystin-1, UniProt P98161)

hu.MAP: huMAP3_03611.1
Evidence: machine learning method evidence used in automatic assertion (ECO:0008004)